Other glycan degradation - Couchioplanes caeruleus
KEGG pathway ccaz00511
Organism: Couchioplanes caeruleus (Prokaryotes > Bacteria > Actinomycetota > Couchioplanes)
Genes are placed on KEGG's reference pathway by orthology. The organism may not use every step.
Class: Metabolism > Glycan biosynthesis and metabolism

Genes
  COUCH_02330: beta-N-acetylhexosaminidase [K12373; EC 3.2.1.52]
  COUCH_32725: beta-N-acetylhexosaminidase [K12373; EC 3.2.1.52]
  COUCH_16120: glycoside hydrolase N-terminal domain-containing protein [K15923; EC 3.2.1.51]
